Cell cycle organisation > cytokinesis > phragmoplast disassembly > NACK-PQR signalling pathway > MAPK-kinase (NQK/ANQ)
Brassica rapa, MapMan bin assignment (PLAZA 5.0)

Identifier: 13.4.4.1.3
Parent bin: Cell cycle organisation > cytokinesis > phragmoplast disassembly > NACK-PQR signalling pathway

Genes assigned to this bin (4):
BraA03t14718Z, BraA01t00783Z, BraA03t10642Z, BraA10t43486Z
